A KEGG organism pathway
Organism: Thiomicrorhabdus xiamenensis (Prokaryotes > Bacteria > other Gammaproteobacteria > Thiomicrorhabdus)
Derived from the reference map by orthology, which does not show that the pathway is active here.

Reactions
* 1D-myo-Inositol 3-phosphate => myo-Inositol. 1D-myo-Inositol 3-phosphate + H2O <=> myo-Inositol + Orthophosphate (R01187, EC 3.1.3.25). Catalysed by myo-inositol-1(or 4)-monophosphatase: HQN79_03855, HQN79_09170.
* Inositol 1-phosphate => myo-Inositol. Inositol 1-phosphate + H2O <=> myo-Inositol + Orthophosphate (R01185, EC 3.1.3.25). Catalysed by myo-inositol-1(or 4)-monophosphatase: HQN79_03855, HQN79_09170.
* Glycerone phosphate => D-Glyceraldehyde 3-phosphate. D-Glyceraldehyde 3-phosphate <=> Glycerone phosphate (R01015, EC 5.3.1.1). Catalysed by triosephosphate isomerase (TIM): HQN79_04440.
* myo-Inositol 4-phosphate => myo-Inositol. myo-Inositol 4-phosphate + H2O <=> myo-Inositol + Orthophosphate (R01186, EC 3.1.3.25). Catalysed by myo-inositol-1(or 4)-monophosphatase: HQN79_03855, HQN79_09170.

The pathway described above: Inositol phosphate metabolism - Thiomicrorhabdus xiamenensis
KEGG pathway txa00562
Class: Metabolism > Carbohydrate metabolism
